L-asparagine biosynthesis in Ictidomys tridecemlineatus

Class: Amino-acid biosynthesis. Proteins placed by automatic annotation (unreviewed entries).

Sub-pathway: L-asparagine from L-aspartate (L-Gln route)
Step 1 of 1: asparagine synthase (glutamine-hydrolyzing) (EC 6.3.5.4). Genes: Asns (I3M614)
  L-aspartate + L-glutamine + ATP + H2O = L-asparagine + L-glutamate + AMP + diphosphate + H(+) [RHEA:12228]
